# Alanine, aspartate and glutamate metabolism - Legionella oakridgensis
KEGG pathway lok00250
Organism: Legionella oakridgensis (Prokaryotes > Bacteria > other Gammaproteobacteria > Legionella)
Projected from a reference pathway through KEGG orthologs, so not all of it need apply to this organism.
Class: Metabolism > Amino acid metabolism

Reactions
* Succinate semialdehyde => Succinate. Succinate semialdehyde + NAD+ + H2O <=> Succinate + NADH + H+ (R00713, EC 1.2.1.16). Catalysed by succinate-semialdehyde dehydrogenase / glutarate-semialdehyde dehydrogenase: Loa_01525.
* Succinate semialdehyde => Succinate. Succinate semialdehyde + NADP+ + H2O <=> Succinate + NADPH + H+ (R00714, EC 1.2.1.16, 1.2.1.79). Catalysed by succinate-semialdehyde dehydrogenase / glutarate-semialdehyde dehydrogenase: Loa_01525.
* L-Glutamate <=> Ammonia + 2-Oxoglutarate. L-Glutamate + NAD+ + H2O <=> 2-Oxoglutarate + Ammonia + NADH + H+ (R00243, EC 1.4.1.2). Catalysed by glutamate dehydrogenase: Loa_01528.
* L-Glutamate <=> Ammonia + 2-Oxoglutarate. L-Glutamate + NADP+ + H2O <=> 2-Oxoglutarate + Ammonia + NADPH + H+ (R00248, EC 1.4.1.4). Catalysed by glutamate dehydrogenase (NADP+): Loa_02397.
* L-Glutamate => L-Glutamine. ATP + L-Glutamate + Ammonia <=> ADP + Orthophosphate + L-Glutamine (R00253, EC 6.3.1.2). Catalysed by glutamine synthetase: glnA (Loa_01614).
* L-Glutamine => Ammonia + L-Glutamate. L-Glutamine + H2O <=> L-Glutamate + Ammonia (R00256, EC 3.5.1.2, 6.3.5.5). Catalysed by glutaminase: Loa_01925; carbamoyl-phosphate synthase large subunit: Loa_02293; carbamoyl-phosphate synthase small subunit: Loa_02300; phosphoribosylformylglycinamidine synthase subunit PurQ / glutaminase: Loa_01443.
* L-Glutamine => Carbamoyl phosphate. 2 ATP + L-Glutamine + HCO3- + H2O <=> 2 ADP + Orthophosphate + L-Glutamate + Carbamoyl phosphate (R00575, EC 6.3.5.5). Catalysed by carbamoyl-phosphate synthase large subunit: Loa_02293; carbamoyl-phosphate synthase small subunit: Loa_02300.
* L-Glutamine => D-Glucosamine 6-phosphate. L-Glutamine + D-Fructose 6-phosphate <=> L-Glutamate + D-Glucosamine 6-phosphate (R00768, EC 2.6.1.16). Catalysed by glutamine---fructose-6-phosphate transaminase (isomerizing): Loa_02778, Loa_02099.
* (S)-1-Pyrroline-5-carboxylate <=> L-Glutamate. (S)-1-Pyrroline-5-carboxylate + NAD+ + 2 H2O <=> L-Glutamate + NADH + H+ (R00707, EC 1.2.1.88). Catalysed by RHH-type transcriptional regulator, proline utilization regulon repressor / proline dehydrogenase / delta 1-pyrroline-5-carboxylate dehydrogenase: Loa_01693.
* (S)-1-Pyrroline-5-carboxylate <=> L-Glutamate. (S)-1-Pyrroline-5-carboxylate + NADP+ + 2 H2O <=> L-Glutamate + NADPH + H+ (R00708, EC 1.2.1.88). Catalysed by RHH-type transcriptional regulator, proline utilization regulon repressor / proline dehydrogenase / delta 1-pyrroline-5-carboxylate dehydrogenase: Loa_01693.
* Pyruvate => L-Alanine. L-Alanine + NAD+ + H2O <=> Pyruvate + Ammonia + NADH + H+ (R00396, EC 1.4.1.1). Catalysed by alanine dehydrogenase: Loa_01148.
* L-Aspartate <=> Oxaloacetate. L-Aspartate + 2-Oxoglutarate <=> Oxaloacetate + L-Glutamate (R00355, EC 2.6.1.1). Catalysed by aspartate aminotransferase: Loa_02862.
* L-Aspartate => Oxaloacetate. L-Aspartate + H2O + Oxygen <=> Oxaloacetate + Ammonia + Hydrogen peroxide (R00357, EC 1.4.3.16). Catalysed by L-aspartate oxidase: Loa_01207.
* L-Asparagine => L-Aspartate. L-Asparagine + H2O <=> L-Aspartate + Ammonia (R00485, EC 3.5.1.1). Catalysed by L-asparaginase: Loa_02920.
* L-Aspartate <=> L-Asparagine. ATP + L-Aspartate + L-Glutamine + H2O <=> AMP + Diphosphate + L-Asparagine + L-Glutamate (R00578, EC 6.3.5.4). Catalysed by asparagine synthase (glutamine-hydrolysing): Loa_02075, Loa_02091, Loa_02092.
* L-Aspartate => N6-(1,2-Dicarboxyethyl)-AMP. GTP + IMP + L-Aspartate <=> GDP + Orthophosphate + N6-(1,2-Dicarboxyethyl)-AMP (R01135, EC 6.3.4.4). Catalysed by adenylosuccinate synthase: Loa_00803.
* N6-(1,2-Dicarboxyethyl)-AMP => Fumarate. N6-(1,2-Dicarboxyethyl)-AMP <=> Fumarate + AMP (R01083, EC 4.3.2.2). Catalysed by adenylosuccinate lyase: Loa_01208.
* L-Aspartate => N-Carbamoyl-L-aspartate. Carbamoyl phosphate + L-Aspartate <=> Orthophosphate + N-Carbamoyl-L-aspartate (R01397, EC 2.1.3.2). Catalysed by aspartate carbamoyltransferase catalytic subunit: Loa_02386.
